Organism: Pararhizobium polonicum. Proteins placed by automatic annotation (unreviewed entries).

Other members. Genes: ADU59_17375 (A0A1C7NZN4)

Pathway: nitrate reduction (assimilation) (nitrogen metabolism) in Pararhizobium polonicum.
